LOC101488542 targets
Cicer arietinum, PlantRegMap

Method: promoter scan with the factor's binding motif, no further support

Genes with the motif in their promoter (387):
LOC101508522, TRNAF-GAA, LOC101502351, LOC101499789, LOC101503196, LOC101505947, LOC101503118, LOC101500245, LOC101492281, LOC101515032, LOC101495125, LOC101515647, LOC101490279, LOC101509883, LOC101498178, LOC101504632, LOC101511384, LOC105851903, LOC101510655, LOC101502056, TRNAI-UAU, LOC101511730, LOC101496140, LOC101513986, AP2,
LOC101499400, LOC101511439, LOC101505502, LOC101514826, LOC101509654, LOC101499118, LOC101505492, LOC101509781, LOC101515154, cemA, LOC101500683, LOC101509748, LOC101506230, LOC101507338, LOC101512278, LOC105851463, LOC101514320, LOC101496467, LOC101495734, LOC101512001, LOC101498200, LOC101496732, LOC105851092, LOC101496545, LOC101504578,
LOC101506193, LOC101509394, LOC101495747, LOC101491241, LOC101506224, LOC101505999, LOC101503655, LOC101506263, LOC101514534, LOC101490938, LOC101500968, LOC101494429, LOC101499078, LOC101494073, LOC101488687, LOC101503607, LOC101500748, LOC101512086, LOC101493737, LOC101506896, LOC101493164, LOC101508657, LOC101500084, LOC101498627, LOC105851527,
LOC101490436, LOC105852983, LOC105851388, LOC101504181, LOC101503600, LOC101512020, LOC101491501, LOC105852172, LOC101497361, LOC101513592, LOC101495535, LOC101505036, LOC101497550, LOC101502209, LOC105851899, LOC101489120, LOC101491206, LOC101492113, LOC101495858, LOC101505653, LOC101489324, LOC101514174, LOC101513081, LOC101500799, LOC101493485,
LOC101488400, LOC101505935, LOC101497764, LOC101515104, LOC101489970, LOC101494480, LOC101500457, LOC101498401, LOC101494905, LOC101494753, LOC101493217, LOC101512040, TRNAR-UCG, LOC101500826, LOC101506039, LOC101508004, LOC101492692, LOC105852042, LOC101504810, LOC101513003, LOC101512659, LOC101514190, LOC101504872, LOC101489626, LOC101503974,
LOC101496968, LOC101494206, LOC101494923, LOC101504548, LOC101508757, LOC101513975, LOC101491708, LOC101489085, LOC101508739, LOC101506858, LOC101509018, LOC101504248, LOC101512888, LOC101492370, LOC101494736, LOC101497432, LOC101500237, LOC101497310, LOC101501368, LOC101489453, LOC101515410, LOC101494931, LOC101501237, LOC101506797, LOC101493002,
LOC101496355, LOC101501134, LOC101509532, LOC101498281, LOC101492334, LOC101514261, LOC101505280, LOC101503596, LOC101503361, LOC101499242, LOC101513711, LOC101503158, LOC101504580, LOC105851446, LOC101507477, LOC101503556, LOC101515424, LOC101494057, LOC101506879, LOC101505848, LOC101490674, LOC101499122, LOC101489492, LOC101499834, LOC101493012,
LOC101515370, LOC101498147, LOC101508543, LOC101509868, LOC101501602, LOC101515391, LOC101495438, LOC101495433, LOC101496027, LOC101512353, LOC101514858, LOC101513785, LOC101504413, LOC105851629, LOC101503108, LOC105852683, LOC101504743, LOC101489476, LOC101513149, LOC105852813, LOC101490330, LOC101509201, LOC101489829, LOC101515765, LOC101515440,
LOC101509920, LOC105852708, LOC101509405, LOC101514205, LOC101496831, LOC101499908, LOC101496727, LOC101497369, LOC105851517, LOC101498024, LOC101492875, LOC101493046, LOC101509716, LOC101501792, LOC101500802, LOC101510793, LOC101514694, LOC101504929, LOC101493355, LOC105851088, LOC101488519, LOC101499229, LOC101502632, LOC101498873, LOC101506429,
LOC101496865, LOC101513395, LOC101495257, LOC101490085, LOC101494493, LOC101507853, LOC105852273, LOC101494263, LOC101513856, LOC101494755, LOC101505879, LOC101499042, LOC101500280, LOC101492084, LOC101515153, LOC101502614, LOC101493619, LOC101496391, LOC101491982, LOC101498358, LOC101503598, LOC101500380, LOC101489413, LOC101497954, LOC101497818,
LOC101510916, TRNAA-AGC, LOC101507631, LOC101495026, LOC101507833, LOC105851337, LOC101501496, LOC101488483, LOC101510527, LOC101497879, LOC101499589, LOC101514302, LOC101498005, LOC101504661, LOC101494423, LOC101491131, LOC101492030, LOC101514582, LOC101500017, LOC101504718, LOC101513680, LOC101491478, LOC101495542, LOC101504987, LOC101501875,
LOC101499176, LOC101512738, LOC105851262, LOC101501151, LOC101506110, LOC101498961, LOC105852710, LOC101511435, UGT89B5, LOC101493532, LOC101515416, LOC101494344, LOC105852198, LOC101512070, LOC101497872, LOC101494880, LOC101500327, LOC101501729, LOC101491619, LOC101514095, LOC101507741, LOC101510819, LOC101511936, LOC101506657, LOC101500779,
LOC101490753, LOC101490442, LOC101505546, LOC101490559, LOC101504054, LOC105852353, LOC101496118, LOC101504446, TRNAG-GCC, LOC105852686, LOC101511504, LOC101500604, LOC101488593, LOC101498699, LOC101502040, LOC101494194, LOC101498408, LOC101497683, LOC105852110, LOC101511977, LOC101510840, LOC101508070, LOC101502153, LOC101506055, LOC101503097,
LOC101493052, LOC105851486, LOC105851833, LOC101489260, LOC101497210, LOC101506982, LOC105851124, LOC101491682, LOC105851295, LOC101491913, LOC101496126, LOC105852804, LOC101492021, LOC101506350, LOC101488557, LOC101504946, LOC101497270, LOC101504177, LOC101490811, LOC101511741, LOC101504055, LOC101511220, LOC101489257, LOC105851720, TRNAC-GCA,
LOC101491095, LOC101504602, LOC101514037, LOC101491333, LOC101511939, LOC101502906, LOC101496704, LOC101510451, LOC101506278, LOC105851856, LOC101504715, LOC101498213, LOC101492513, LOC101490107, LOC105852177, LOC101507622, LOC101497025, LOC101495117, LOC101490552, LOC101489869, LOC101500042, LOC101511192, LOC101499471, LOC105852766, LOC101502719,
LOC101498162, LOC101496957, LOC101511493, LOC101508567, LOC101503786, LOC101510097, LOC101497303, LOC101501105, LOC101503152, LOC105852855, LOC101499464, LOC101493040
